Pathway: Novobiocin biosynthesis - Streptomyces camelliae
KEGG pathway scaj00401
Organism: Streptomyces camelliae (Prokaryotes > Bacteria > Actinomycetota > Streptomyces)
Genes are placed on KEGG's reference pathway by orthology. The organism may not use every step.
Class: Metabolism > Biosynthesis of other secondary metabolites

[Reactions]
  L-Tyrosine <=> 3-(4-Hydroxyphenyl)pyruvate. L-Tyrosine + 2-Oxoglutarate <=> 3-(4-Hydroxyphenyl)pyruvate + L-Glutamate (R00734, EC 2.6.1.1, 2.6.1.9). Catalysed by aspartate aminotransferase: O1G22_00410, O1G22_17235; histidinol-phosphate aminotransferase: hisC (O1G22_21395), O1G22_30950, cobC (O1G22_32255).
  3-Dimethylallyl-4-hydroxybenzoate + 3-Amino-4,7-dihydroxy-8-chlorocoumarin => Chlorobiocic acid. 3-Amino-4,7-dihydroxy-8-chlorocoumarin + 3-Dimethylallyl-4-hydroxybenzoate <=> Chlorobiocic acid (R06776). Catalysed by 8-demethylnovobiocic acid synthase: O1G22_18810.
  3-Dimethylallyl-4-hydroxybenzoate + 3-Amino-4,7-dihydroxycoumarin => 8-Demethylnovobiocic acid. ATP + 3-Dimethylallyl-4-hydroxybenzoate + 3-Amino-4,7-dihydroxycoumarin <=> AMP + Diphosphate + 8-Demethylnovobiocic acid (R10453, EC 6.3.1.15). Catalysed by 8-demethylnovobiocic acid synthase: O1G22_18810.
  Prephenate => 3-(4-Hydroxyphenyl)pyruvate. Prephenate + NAD+ <=> 3-(4-Hydroxyphenyl)pyruvate + CO2 + NADH + H+ (R01728, EC 1.3.1.12). Catalysed by prephenate dehydrogenase: O1G22_32815.
  L-Tyrosine => L-Tyrosyl-[pcp]. L-Tyrosine + Peptidyl-carrier protein + ATP <=> L-Tyrosyl-[pcp] + AMP + Diphosphate (R06751). Catalysed by novobiocin biosynthesis protein NovH: O1G22_18785.
  L-Tyrosyl-[pcp] => beta-Hydroxy-L-tyrosyl-[pcp]. L-Tyrosyl-[pcp] + Oxygen <=> beta-Hydroxy-L-tyrosyl-[pcp] + H2O (R06752). Catalysed by novobiocin biosynthesis protein NovI: O1G22_18790.
  3-Methylpyrrole-2,4-dicarboxylic acid + 3-Amino-4,7-dihydroxycoumarin => 5-[[(4,7-Dihydroxy-2-oxo-2H-1-benzopyran-3-yl)amino]carbonyl]-4-methyl-1H-pyrrole-3-carboxylate. 3-Methylpyrrole-2,4-dicarboxylic acid + 3-Amino-4,7-dihydroxycoumarin + ATP <=> 5-[[(4,7-Dihydroxy-2-oxo-2H-1-benzopyran-3-yl)amino]carbonyl]-4-methyl-1H-pyrrole-3-carboxylate + AMP + Diphosphate (R06777). Catalysed by 8-demethylnovobiocic acid synthase: O1G22_18810.
  5-[[(4,7-Dihydroxy-2-oxo-2H-1-benzopyran-3-yl)amino]carbonyl]-4-methyl-1H-pyrrole-3-carboxylate + 3-Amino-4,7-dihydroxycoumarin => Coumermic acid. 5-[[(4,7-Dihydroxy-2-oxo-2H-1-benzopyran-3-yl)amino]carbonyl]-4-methyl-1H-pyrrole-3-carboxylate + 3-Amino-4,7-dihydroxycoumarin + ATP + 2 S-Adenosyl-L-methionine <=> Coumermic acid + AMP + Diphosphate + 2 S-Adenosyl-L-homocysteine (R06778). Catalysed by 8-demethylnovobiocic acid synthase: O1G22_18810.
